Organism: Comamonas serinivorans. Proteins placed by automatic annotation (unreviewed entries).

Sub-pathway: 7,8-dihydroneopterin triphosphate from GTP
Step 1 of 1: GTP cyclohydrolase I (EC 3.5.4.16). Genes: CCO03_13705 (A0A1Y0EQ25)
  GTP + H2O = 7,8-dihydroneopterin 3'-triphosphate + formate + H(+) [RHEA:17473]

Pathway: 7,8-dihydroneopterin triphosphate biosynthesis (cofactor biosynthesis) in Comamonas serinivorans.
